Organism: Senegalimassilia anaerobia. Proteins placed by automatic annotation (unreviewed entries).

Member: triose-phosphate isomerase (EC 5.3.1.1). Genes: tpiA (C1880_09210, A0A369L859)
  D-glyceraldehyde 3-phosphate = dihydroxyacetone phosphate [RHEA:18585]

Pathway: gluconeogenesis (carbohydrate biosynthesis) in Senegalimassilia anaerobia.
